TCA cycle in Tardibacter chloracetimidivorans JJ-A5

Genome GCF_001890385.1 (Alphaproteobacteria); 7 of 16 orthologous groups present.

- GltA, Citrate synthase (COG0372; EC 2.3.3.16): BSL82_RS01675 (WP_072595743.1, 428 aa), BSL82_RS15410 (WP_226998496.1, 388 aa)
- Icd, Isocitrate dehydrogenase (COG0538; EC 1.1.1.42): BSL82_RS05540 (WP_072596387.1, 406 aa)
- LeuB, Isocitrate dehydrogenase (COG0473; EC 1.1.1.42): BSL82_RS00435 (WP_072595533.1, 349 aa)
- SdhA, Succinate dehydrogenase, flavoprotein subunit (COG1053; EC 1.3.5.1): BSL82_RS04295 (WP_072596188.1, 572 aa), BSL82_RS14065 (WP_072597967.1, 566 aa)
- TtdA, Fumarate hydratase class I, N-terminal domain (COG1951; EC 4.2.1.2): BSL82_RS01595 (WP_072595728.1, 507 aa)
- FumA, Fumarate hydratase class I, C-terminal domain (COG1838; EC 4.2.1.2): BSL82_RS01595 (WP_072595728.1, 507 aa)
- FumC, Fumarase hydratase, class II (COG0114; EC 4.2.1.2): BSL82_RS16555 (WP_072598355.1, 466 aa)
Not found in this genome: AcnA (COG1048), AcnB (COG1049), IcdM (COG2838), SucA (COG0567), SucD (COG0074), SucC (COG0045), SdhB/FrdB (COG0479), Mdh (COG0039), AllD (COG2055)
